52773.3 (emmamglass/PATHGENN): Sulfur metabolism
Organism: Schaalia meyeri
4 reactions and 2 genes.
The model file names no subsystems; reactions are grouped by the subsystem or pathway that their identifiers have in BiGG, VMH, KEGG or MetaCyc, so a group may be only a fragment of its pathway.
Identifiers like amy:ADJ76_08365 are KEGG genes, often of other species, which seem to stand in for this genome's matching genes.

- Decylubiquinone + 2 H2S2O3 <=> Decylubiquinol + Tetrathionate in the cytosol. thiosulfate:6-decylubiquinone oxidoreductase (EC 1.8.5.2), encoded by amy:ADJ76_08365.
- Alkanesulfonate + FMNH2 + O2 <=> RCHO + H2O + FMN + Sulfite in the cytosol. alkanesulfonate, reduced-FMN:oxygen oxidoreductase (EC 1.14.14.5), encoded by pam:PANA_1376.
- 6 H+ + Sulfite + 6 Reducedferredoxin => 3 H2O + H2S + 6 Oxidizedferredoxin in the cytosol. Sulfite Reductase (Ferredoxin) (EC 1.8.7.1), no gene assigned.
- 5 H2O + 8 Cytochrome c3+ + H2S2O3 => 2 Sulfate + 11 H+ + 8 Cytochrome c2+ in the cytosol. rxn40040_c, no gene assigned.

Genes: amy:ADJ76_08365, pam:PANA_1376